XMP biosynthesis via de novo pathway in Phaeobacter porticola

Class: Purine metabolism. Proteins placed by automatic annotation (unreviewed entries).

Sub-pathway: XMP from IMP
Step 1 of 1: IMP dehydrogenase (EC 1.1.1.205). Genes: guaB (PhaeoP97_01522, A0A1L3I4J9)
  IMP + NAD(+) + H2O = XMP + NADH + H(+) [RHEA:11708]
